Organism: Bacteroides clarus YIT 12056
Category: Metabolic
Propagated by homology from PW000826

## Description
In E. coli, L-fucose and L-rhamnose are metabolized through parallel pathways. The pathways converge after their corresponding aldolase reactions yielding the same products: lactaldehye. Proton symporter can facilitate the import of alpha-L-rhamnopyranose, methylpentose and beta-L-rhamnopyranose into cell for further metabolism, which allow E.coli to grow with carbon and energy. For alpha-L-rhamnopyranose, it is isomerized by a l-rhamnose mutarotase resulting in a beta-L-rhamnopyranose which is then isomerized into a keto-L-rhamnulose by a l-rhamnose isomerase. The keto-L-rhamnulose spontaneously changes into a L-rhamnulofuranose which is phosphorylated by a rhamnulokinase resulting in a L-rhamnulose 1-phosphate. This compound reacts with a rhamnulose-1-phosphate aldolase resulting in a dihydroxyacetone phosphate and a lactaldehyde. For beta-L-rhamnopyranose, it is isomerized by a L-fucose mutarotase resulting in a alpha-L-fucopyranose. This compound is then isomerized by an L-fucose isomerase resulting in a L-fuculose which in turn gets phosphorylated into an L-fuculose 1-phosphate through an L-fuculokinase. The compound L-fuculose 1-phosphate reacts with an L-fuculose phosphate aldolase through a dihydroxyacetone phosphate and a lactaldehyde. Two pathways can both be used for degrading L-lactaldehyde, which the aerobic pathway facilitates the conversion from L-lactic acid to pyruvic acid via L-lactate dehydrogenase, and the anaerobic pathway facilitates conversion from lactaldehyde to propane-1,2-diol via lactaldehyde reductase. Under aerobic conditions, L-lactaldehyde is oxidized in two steps to pyruvate, thereby channeling all the carbons from fucose or rhamnose into central metabolic pathways. Under anaerobic conditions, L-lactaldehyde is reduced to L-1,2-propanediol, which is secreted into the environment.

## Reactions among these elements
1. L-rhamnulose 1-phosphate => Dihydroxyacetone phosphate + (S)-lactaldehyde; catalysed by rhamnulose-1-phosphate aldolase
2. β-L-rhamnopyranose => keto-L-rhamnulose; catalysed by  L-rhamnose isomerase
3. keto-L-rhamnulose => L-rhamnulofuranose

## Proteins
L-rhamnose isomerase; Rhamnulokinase; Rhamnulose-1-phosphate aldolase; Alpha-2-macroglobulin; Lactaldehyde reductase; Inosine-5'-monophosphate dehydrogenase; Pyruvate dehydrogenase

## Genes in the diagram
HMPREF9445_01765, HMPREF9445_01763

## Compounds and other labels in the diagram
(S)-lactaldehyde; (S)-Propane-1,2-diol; Adenosine diphosphate; Adenosine triphosphate; Dihydroxyacetone phosphate; Hydrogen Ion; keto-L-rhamnulose; L-fuculose; L-fuculose 1-phosphate; L-Lactic acid; L-rhamnulofuranose; L-rhamnulose 1-phosphate; NAD; NADH; oxidized electron acceptor; Protein; Pyruvic acid; Reduced acceptor; Water; α-L-fucopyranose; α-L-rhamnopyranose;  β-L-fucopyranose; β-L-rhamnopyranose

Pathway: Fucose and Rhamnose Degradation (PW412905)